Organism: Syntrophotalea acetylenica. Proteins placed by automatic annotation (unreviewed entries).

Sub-pathway: N(2)-acetyl-L-ornithine from L-glutamate
Step 1 of 4: amino-acid N-acetyltransferase (EC 2.3.1.1); glutamate N-acetyltransferase (EC 2.3.1.35). Genes: argJ (A7E75_09800, A0A1L3GH56)
  L-glutamate + acetyl-CoA = N-acetyl-L-glutamate + CoA + H(+) [RHEA:24292]
  N(2)-acetyl-L-ornithine + L-glutamate = N-acetyl-L-glutamate + L-ornithine [RHEA:15349]
Step 2 of 4: acetylglutamate kinase (EC 2.7.2.8). Genes: argB (A7E75_09275, A0A1L3GH17)
  N-acetyl-L-glutamate + ATP = N-acetyl-L-glutamyl 5-phosphate + ADP [RHEA:14629]
Step 3 of 4: N-acetyl-gamma-glutamyl-phosphate reductase (EC 1.2.1.38). Genes: argC (A7E75_14205, A0A1L3GKD1)
  N-acetyl-L-glutamate 5-semialdehyde + phosphate + NADP(+) = N-acetyl-L-glutamyl 5-phosphate + NADPH + H(+) [RHEA:21588]
Step 4 of 4: acetylornithine transaminase (EC 2.6.1.11). Genes: argD (A7E75_09270, A0A1L3GH10)
  N(2)-acetyl-L-ornithine + 2-oxoglutarate = N-acetyl-L-glutamate 5-semialdehyde + L-glutamate [RHEA:18049]

Sub-pathway: carbamoyl phosphate from bicarbonate
Step 1 of 1: carbamoyl-phosphate synthase (glutamine-hydrolyzing) (EC 6.3.5.5). Genes: carA (A7E75_13170, A0A1L3GIZ8)
  hydrogencarbonate + L-glutamine + 2 ATP + H2O = carbamoyl phosphate + L-glutamate + 2 ADP + phosphate + 2 H(+) [RHEA:18633]
  L-glutamine + H2O = L-glutamate + NH4(+) [RHEA:15889]
Step 1 of 1: carbamoyl-phosphate synthase (glutamine-hydrolyzing) (EC 6.3.5.5); carbamoyl-phosphate synthase (ammonia) (EC 6.3.4.16). Genes: carB (A7E75_05140, A0A1L3GEU6), carB (A7E75_13175, A0A1L3GIT9)
  hydrogencarbonate + L-glutamine + 2 ATP + H2O = carbamoyl phosphate + L-glutamate + 2 ADP + phosphate + 2 H(+) [RHEA:18633]
  hydrogencarbonate + NH4(+) + 2 ATP = carbamoyl phosphate + 2 ADP + phosphate + 2 H(+) [RHEA:18029]

Sub-pathway: L-arginine from L-ornithine and carbamoyl phosphate
Step 2 of 3: argininosuccinate synthase (EC 6.3.4.5). Genes: argG (A7E75_09255, A0A1L3GGW9)
  L-citrulline + L-aspartate + ATP = 2-(N(omega)-L-arginino)succinate + AMP + diphosphate + H(+) [RHEA:10932]
Step 3 of 3: argininosuccinate lyase (EC 4.3.2.1). Genes: argH (A7E75_09250, A0A1L3GGW6)
  2-(N(omega)-L-arginino)succinate = fumarate + L-arginine [RHEA:24020]

Pathway: L-arginine biosynthesis (amino-acid biosynthesis) in Syntrophotalea acetylenica.
